# Photosynthesis > photophosphorylation > photosystem II > photosynthetic acclimation > thylakoid grana stacking > regulatory factor (CURT)

Organism: Olea europaea
Source: MapMan bin assignment (PLAZA 5.0)

Genes assigned to this bin (4):
- Oeu036577.1
- Oeu053586.1
- Oeu022851.1
- Oeu064416.2

Identifier: 1.1.1.5.4.2
Parent bin: Photosynthesis > photophosphorylation > photosystem II > photosynthetic acclimation > thylakoid grana stacking
